Pyrroloquinoline quinone biosynthesis in Nitrococcus mobilis Nb-231

Class: Cofactor biosynthesis. Proteins placed by automatic annotation (unreviewed entries).

Member: pyrroloquinoline-quinone synthase (EC 1.3.3.11). Genes: pqqC (NB231_06551, A4BR27)
  6-(2-amino-2-carboxyethyl)-7,8-dioxo-1,2,3,4,7,8-hexahydroquinoline-2,4-dicarboxylate + 3 O2 = pyrroloquinoline quinone + 2 H2O2 + 2 H2O + H(+) [RHEA:10692]
Member: PqqA peptide cyclase (EC 1.21.98.4). Genes: pqqE (NB231_06561, A4BR29)
  [PQQ precursor protein] + S-adenosyl-L-methionine = E-Y cross-linked-[PQQ precursor protein] + 5'-deoxyadenosine + L-methionine + H(+) [RHEA:56836]
Other members. Genes: NB231_06541 (A4BR25), pqqB (NB231_06546, A4BR26), pqqD (NB231_06556, A4BR28)
